Clusters of the STRING functional association network
Organism: Jaminaea rosea

Anaphase-promoting complex, and Inactivation of APC/C via direct inhibition of the APC/C complex: BDZ90DRAFT_234426, BDZ90DRAFT_233956, BDZ90DRAFT_234002, BDZ90DRAFT_280697, BDZ90DRAFT_233572, BDZ90DRAFT_261153, BDZ90DRAFT_279765, BDZ90DRAFT_232522, BDZ90DRAFT_232045, BDZ90DRAFT_231813, BDZ90DRAFT_251669, BDZ90DRAFT_239485, BDZ90DRAFT_231468, BDZ90DRAFT_218601, BDZ90DRAFT_258452, BDZ90DRAFT_230224, BDZ90DRAFT_231038, BDZ90DRAFT_249569
HOPS complex, and Endosomal vesicle fusion: BDZ90DRAFT_235030, BDZ90DRAFT_282413, BDZ90DRAFT_234397, BDZ90DRAFT_243407, BDZ90DRAFT_261710, BDZ90DRAFT_233508, BDZ90DRAFT_233693, BDZ90DRAFT_211082, BDZ90DRAFT_231675, BDZ90DRAFT_249986, BDZ90DRAFT_219903, BDZ90DRAFT_206746
HOPS complex: BDZ90DRAFT_234397, BDZ90DRAFT_243407, BDZ90DRAFT_261710, BDZ90DRAFT_233693, BDZ90DRAFT_231675, BDZ90DRAFT_249986
Anaphase-promoting complex, and Mitotic checkpoint complex: BDZ90DRAFT_234426, BDZ90DRAFT_234002, BDZ90DRAFT_280697, BDZ90DRAFT_233572, BDZ90DRAFT_261153, BDZ90DRAFT_279765, BDZ90DRAFT_231813, BDZ90DRAFT_239485, BDZ90DRAFT_231468, BDZ90DRAFT_218601, BDZ90DRAFT_230224, BDZ90DRAFT_231038, BDZ90DRAFT_249569
Exocyst: BDZ90DRAFT_205221, BDZ90DRAFT_240685, BDZ90DRAFT_232721, BDZ90DRAFT_267312, BDZ90DRAFT_232188, BDZ90DRAFT_213372, BDZ90DRAFT_230216, BDZ90DRAFT_229371, BDZ90DRAFT_230289, BDZ90DRAFT_229148, BDZ90DRAFT_229143
Exocyst: BDZ90DRAFT_205221, BDZ90DRAFT_240685, BDZ90DRAFT_232721, BDZ90DRAFT_267312, BDZ90DRAFT_230216, BDZ90DRAFT_229371
TRAPP complex: BDZ90DRAFT_234737, BDZ90DRAFT_246340, BDZ90DRAFT_279466, BDZ90DRAFT_258598, BDZ90DRAFT_252160, BDZ90DRAFT_273778, BDZ90DRAFT_231881, BDZ90DRAFT_11693, BDZ90DRAFT_229434, BDZ90DRAFT_257681, BDZ90DRAFT_229547
TRAPPI protein complex: BDZ90DRAFT_234737, BDZ90DRAFT_246340, BDZ90DRAFT_279466, BDZ90DRAFT_258598, BDZ90DRAFT_252160, BDZ90DRAFT_229434
Anaphase-promoting complex-dependent catabolic process: BDZ90DRAFT_280697, BDZ90DRAFT_231813, BDZ90DRAFT_239485, BDZ90DRAFT_231468, BDZ90DRAFT_231038
Mixed, incl. Clathrin binding, and Retromer complex: BDZ90DRAFT_234941, BDZ90DRAFT_224629, BDZ90DRAFT_244486, BDZ90DRAFT_256402, BDZ90DRAFT_268837, BDZ90DRAFT_262840, MDM34, BDZ90DRAFT_234942, BDZ90DRAFT_255470, BDZ90DRAFT_234100, BDZ90DRAFT_234627, BDZ90DRAFT_233590, MMM1, BDZ90DRAFT_280565, BDZ90DRAFT_280850, BDZ90DRAFT_222051, BDZ90DRAFT_232575, BDZ90DRAFT_246501, BDZ90DRAFT_232978, BDZ90DRAFT_232077, BDZ90DRAFT_220834, BDZ90DRAFT_274309, BDZ90DRAFT_221221, BDZ90DRAFT_231902, BDZ90DRAFT_260361, BDZ90DRAFT_278762, BDZ90DRAFT_246054, BDZ90DRAFT_226762, BDZ90DRAFT_245845, BDZ90DRAFT_231973, BDZ90DRAFT_233111, BDZ90DRAFT_138281, BDZ90DRAFT_217976, BDZ90DRAFT_231445, BDZ90DRAFT_249025, BDZ90DRAFT_236858, BDZ90DRAFT_258479, MDM12, BDZ90DRAFT_260362, BDZ90DRAFT_230449, BDZ90DRAFT_229204, BDZ90DRAFT_6553, BDZ90DRAFT_235486, BDZ90DRAFT_257349, BDZ90DRAFT_139933, BDZ90DRAFT_248277, BDZ90DRAFT_277258, BDZ90DRAFT_208233, BDZ90DRAFT_236419, BDZ90DRAFT_248757, BDZ90DRAFT_229535, BDZ90DRAFT_229446, MDM10, BDZ90DRAFT_230125, BDZ90DRAFT_266530
Mixed, incl. Clathrin binding, and AP-3 adaptor complex: BDZ90DRAFT_234941, BDZ90DRAFT_224629, BDZ90DRAFT_244486, BDZ90DRAFT_256402, BDZ90DRAFT_268837, BDZ90DRAFT_262840, MDM34, BDZ90DRAFT_234942, BDZ90DRAFT_255470, BDZ90DRAFT_234100, BDZ90DRAFT_234627, BDZ90DRAFT_233590, MMM1, BDZ90DRAFT_280565, BDZ90DRAFT_222051, BDZ90DRAFT_232575, BDZ90DRAFT_246501, BDZ90DRAFT_232978, BDZ90DRAFT_232077, BDZ90DRAFT_220834, BDZ90DRAFT_221221, BDZ90DRAFT_231902, BDZ90DRAFT_260361, BDZ90DRAFT_278762, BDZ90DRAFT_246054, BDZ90DRAFT_226762, BDZ90DRAFT_231973, BDZ90DRAFT_138281, BDZ90DRAFT_249025, BDZ90DRAFT_236858, BDZ90DRAFT_258479, MDM12, BDZ90DRAFT_260362, BDZ90DRAFT_229204, BDZ90DRAFT_6553, BDZ90DRAFT_257349, BDZ90DRAFT_248277, BDZ90DRAFT_277258, BDZ90DRAFT_208233, BDZ90DRAFT_236419, BDZ90DRAFT_248757, BDZ90DRAFT_229446, MDM10, BDZ90DRAFT_230125, BDZ90DRAFT_266530
Clathrin binding, and AP-3 adaptor complex: BDZ90DRAFT_234941, BDZ90DRAFT_224629, BDZ90DRAFT_244486, BDZ90DRAFT_256402, BDZ90DRAFT_262840, BDZ90DRAFT_234942, BDZ90DRAFT_255470, BDZ90DRAFT_233590, BDZ90DRAFT_280565, BDZ90DRAFT_222051, BDZ90DRAFT_232575, BDZ90DRAFT_246501, BDZ90DRAFT_232978, BDZ90DRAFT_232077, BDZ90DRAFT_220834, BDZ90DRAFT_221221, BDZ90DRAFT_260361, BDZ90DRAFT_246054, BDZ90DRAFT_226762, BDZ90DRAFT_231973, BDZ90DRAFT_138281, BDZ90DRAFT_258479, BDZ90DRAFT_260362, BDZ90DRAFT_229204, BDZ90DRAFT_6553, BDZ90DRAFT_236419, BDZ90DRAFT_248757, BDZ90DRAFT_229446, BDZ90DRAFT_230125, BDZ90DRAFT_266530
AP-type membrane coat adaptor complex, and ENTH domain: BDZ90DRAFT_234941, BDZ90DRAFT_224629, BDZ90DRAFT_244486, BDZ90DRAFT_256402, BDZ90DRAFT_234942, BDZ90DRAFT_255470, BDZ90DRAFT_280565, BDZ90DRAFT_222051, BDZ90DRAFT_232575, BDZ90DRAFT_232978, BDZ90DRAFT_232077, BDZ90DRAFT_260361, BDZ90DRAFT_246054, BDZ90DRAFT_226762, BDZ90DRAFT_231973, BDZ90DRAFT_138281, BDZ90DRAFT_258479, BDZ90DRAFT_260362, BDZ90DRAFT_229204, BDZ90DRAFT_6553, BDZ90DRAFT_236419, BDZ90DRAFT_248757, BDZ90DRAFT_229446, BDZ90DRAFT_266530
Clathrin binding, and EH domain: BDZ90DRAFT_234941, BDZ90DRAFT_224629, BDZ90DRAFT_244486, BDZ90DRAFT_256402, BDZ90DRAFT_234942, BDZ90DRAFT_255470, BDZ90DRAFT_232575, BDZ90DRAFT_232077, BDZ90DRAFT_226762, BDZ90DRAFT_231973, BDZ90DRAFT_138281, BDZ90DRAFT_258479, BDZ90DRAFT_236419, BDZ90DRAFT_229446
Epsin N-terminal homology (ENTH) domain, and Coated pit: BDZ90DRAFT_234942, BDZ90DRAFT_232575, BDZ90DRAFT_226762, BDZ90DRAFT_258479, BDZ90DRAFT_236419, BDZ90DRAFT_229446
AP-2 adaptor complex, and AP complex subunit beta: BDZ90DRAFT_234941, BDZ90DRAFT_244486, BDZ90DRAFT_255470, BDZ90DRAFT_231973, BDZ90DRAFT_138281
AP-type membrane coat adaptor complex: BDZ90DRAFT_280565, BDZ90DRAFT_222051, BDZ90DRAFT_232978, BDZ90DRAFT_260361, BDZ90DRAFT_246054, BDZ90DRAFT_260362, BDZ90DRAFT_229204, BDZ90DRAFT_6553, BDZ90DRAFT_248757, BDZ90DRAFT_266530
AP-3 adaptor complex: BDZ90DRAFT_232978, BDZ90DRAFT_260362, BDZ90DRAFT_229204, BDZ90DRAFT_6553, BDZ90DRAFT_266530
Mixed, incl. ERMES complex, and Dynamin, N-terminal: BDZ90DRAFT_268837, MDM34, BDZ90DRAFT_234100, BDZ90DRAFT_234627, MMM1, BDZ90DRAFT_231902, BDZ90DRAFT_278762, BDZ90DRAFT_249025, BDZ90DRAFT_236858, MDM12, BDZ90DRAFT_257349, BDZ90DRAFT_248277, BDZ90DRAFT_277258, BDZ90DRAFT_208233, MDM10
Dynamin, and Plasma membrane tubulation: BDZ90DRAFT_234627, BDZ90DRAFT_231902, BDZ90DRAFT_257349, BDZ90DRAFT_248277, BDZ90DRAFT_277258
ERMES complex, and Miro GTPase Cycle: BDZ90DRAFT_268837, MDM34, MMM1, BDZ90DRAFT_236858, MDM12, MDM10
Retromer complex: BDZ90DRAFT_280850, BDZ90DRAFT_245845, BDZ90DRAFT_233111, BDZ90DRAFT_230449, BDZ90DRAFT_235486, BDZ90DRAFT_229535
Phosphatidylinositol signaling system: BDZ90DRAFT_234634, BDZ90DRAFT_281502, BDZ90DRAFT_234213, BDZ90DRAFT_275484, BDZ90DRAFT_214896, BDZ90DRAFT_254772, BDZ90DRAFT_233363, BDZ90DRAFT_256976, BDZ90DRAFT_261217, BDZ90DRAFT_281021, BDZ90DRAFT_232687, BDZ90DRAFT_233041, BDZ90DRAFT_233725, BDZ90DRAFT_231759, BDZ90DRAFT_232131, BDZ90DRAFT_220322, BDZ90DRAFT_278888, BDZ90DRAFT_231963, BDZ90DRAFT_217195, BDZ90DRAFT_140876, BDZ90DRAFT_230571, BDZ90DRAFT_213821, BDZ90DRAFT_225777, BDZ90DRAFT_230421, BDZ90DRAFT_278440, BDZ90DRAFT_230116
PI Metabolism: BDZ90DRAFT_281502, BDZ90DRAFT_275484, BDZ90DRAFT_214896, BDZ90DRAFT_233363, BDZ90DRAFT_256976, BDZ90DRAFT_261217, BDZ90DRAFT_281021, BDZ90DRAFT_233041, BDZ90DRAFT_231759, BDZ90DRAFT_232131, BDZ90DRAFT_220322, BDZ90DRAFT_231963, BDZ90DRAFT_230571, BDZ90DRAFT_213821, BDZ90DRAFT_225777, BDZ90DRAFT_230421, BDZ90DRAFT_278440, BDZ90DRAFT_230116
1-phosphatidylinositol 4-kinase activity, and Phosphatidylinositol phosphate phosphatase activity: BDZ90DRAFT_275484, BDZ90DRAFT_233363, BDZ90DRAFT_256976, BDZ90DRAFT_281021, BDZ90DRAFT_231759, BDZ90DRAFT_232131, BDZ90DRAFT_220322, BDZ90DRAFT_231963, BDZ90DRAFT_230571, BDZ90DRAFT_225777
Synthesis of PIPs at the ER membrane, and SAC domain: BDZ90DRAFT_275484, BDZ90DRAFT_233363, BDZ90DRAFT_281021, BDZ90DRAFT_232131, BDZ90DRAFT_220322
PAS complex: BDZ90DRAFT_261217, BDZ90DRAFT_233041, BDZ90DRAFT_230421, BDZ90DRAFT_278440, BDZ90DRAFT_230116
Inositol phosphate biosynthetic process: BDZ90DRAFT_234634, BDZ90DRAFT_234213, BDZ90DRAFT_233725, BDZ90DRAFT_278888, BDZ90DRAFT_217195, BDZ90DRAFT_140876
Mixed, incl. VHS domain, and Ysc84 actin-binding domain: BDZ90DRAFT_234652, BDZ90DRAFT_233692, BDZ90DRAFT_223064, BDZ90DRAFT_232386, BDZ90DRAFT_260760, BDZ90DRAFT_232132, BDZ90DRAFT_213623, BDZ90DRAFT_279311, BDZ90DRAFT_231274, BDZ90DRAFT_261466, BDZ90DRAFT_41349, BDZ90DRAFT_217890, BDZ90DRAFT_230191, BDZ90DRAFT_229010, BDZ90DRAFT_263684, BDZ90DRAFT_33007
Mixed, incl. Ysc84 actin-binding domain, and VHS domain: BDZ90DRAFT_234652, BDZ90DRAFT_233692, BDZ90DRAFT_223064, BDZ90DRAFT_232386, BDZ90DRAFT_232132, BDZ90DRAFT_231274, BDZ90DRAFT_261466, BDZ90DRAFT_41349, BDZ90DRAFT_229010, BDZ90DRAFT_263684
Ysc84 actin-binding domain, and Domain that may be involved in binding ubiquitin-conjugating enzymes (UBCs): BDZ90DRAFT_234652, BDZ90DRAFT_233692, BDZ90DRAFT_223064, BDZ90DRAFT_41349, BDZ90DRAFT_229010
VHS domain, and Wax synthase domain: BDZ90DRAFT_232386, BDZ90DRAFT_232132, BDZ90DRAFT_231274, BDZ90DRAFT_261466, BDZ90DRAFT_263684
Autophagy - other, and Organic cation transport: BDZ90DRAFT_265765, BDZ90DRAFT_233976, BDZ90DRAFT_68858, BDZ90DRAFT_233273, BDZ90DRAFT_233411, BDZ90DRAFT_280786, BDZ90DRAFT_280439, BDZ90DRAFT_232798, BDZ90DRAFT_213407, BDZ90DRAFT_227740, BDZ90DRAFT_232627, BDZ90DRAFT_180243, BDZ90DRAFT_233278, BDZ90DRAFT_232151, BDZ90DRAFT_206603, BDZ90DRAFT_233553, BDZ90DRAFT_232296, BDZ90DRAFT_159451, BDZ90DRAFT_260653, BDZ90DRAFT_205265, BDZ90DRAFT_264254, BDZ90DRAFT_133694, BDZ90DRAFT_278452, BDZ90DRAFT_249301, BDZ90DRAFT_212144, BDZ90DRAFT_229208, BDZ90DRAFT_141133, BDZ90DRAFT_231864, BDZ90DRAFT_229423, BDZ90DRAFT_17031, BDZ90DRAFT_229146, BDZ90DRAFT_229805, BDZ90DRAFT_215825
Autophagy - other, and Organic cation transport: BDZ90DRAFT_265765, BDZ90DRAFT_233976, BDZ90DRAFT_68858, BDZ90DRAFT_233411, BDZ90DRAFT_280786, BDZ90DRAFT_280439, BDZ90DRAFT_232798, BDZ90DRAFT_213407, BDZ90DRAFT_227740, BDZ90DRAFT_232627, BDZ90DRAFT_180243, BDZ90DRAFT_233278, BDZ90DRAFT_233553, BDZ90DRAFT_232296, BDZ90DRAFT_159451, BDZ90DRAFT_260653, BDZ90DRAFT_264254, BDZ90DRAFT_133694, BDZ90DRAFT_278452, BDZ90DRAFT_249301, BDZ90DRAFT_212144, BDZ90DRAFT_229208, BDZ90DRAFT_141133, BDZ90DRAFT_231864, BDZ90DRAFT_229423, BDZ90DRAFT_229146, BDZ90DRAFT_229805
Autophagy - other: BDZ90DRAFT_265765, BDZ90DRAFT_233976, BDZ90DRAFT_68858, BDZ90DRAFT_233411, BDZ90DRAFT_232798, BDZ90DRAFT_180243, BDZ90DRAFT_233278, BDZ90DRAFT_233553, BDZ90DRAFT_232296, BDZ90DRAFT_159451, BDZ90DRAFT_260653, BDZ90DRAFT_264254, BDZ90DRAFT_133694, BDZ90DRAFT_278452, BDZ90DRAFT_249301, BDZ90DRAFT_212144, BDZ90DRAFT_229208, BDZ90DRAFT_141133, BDZ90DRAFT_231864
Autophagy - other: BDZ90DRAFT_265765, BDZ90DRAFT_68858, BDZ90DRAFT_233411, BDZ90DRAFT_232798, BDZ90DRAFT_233278, BDZ90DRAFT_232296, BDZ90DRAFT_159451, BDZ90DRAFT_260653, BDZ90DRAFT_264254, BDZ90DRAFT_133694, BDZ90DRAFT_278452, BDZ90DRAFT_249301, BDZ90DRAFT_212144, BDZ90DRAFT_231864
C-terminal protein lipidation, and Autophagosome membrane: BDZ90DRAFT_233411, BDZ90DRAFT_233278, BDZ90DRAFT_232296, BDZ90DRAFT_260653, BDZ90DRAFT_264254, BDZ90DRAFT_231864
Late nucleophagy, and HORMA domain superfamily: BDZ90DRAFT_233976, BDZ90DRAFT_180243, BDZ90DRAFT_233553, BDZ90DRAFT_229208, BDZ90DRAFT_141133
Vesicle transport protein SFT2, and Organic cation transport: BDZ90DRAFT_213407, BDZ90DRAFT_227740, BDZ90DRAFT_229423, BDZ90DRAFT_229146, BDZ90DRAFT_229805
Multivesicular body sorting pathway, and RHOBTB3 ATPase cycle: BDZ90DRAFT_234904, BDZ90DRAFT_268843, BDZ90DRAFT_223615, BDZ90DRAFT_234370, BDZ90DRAFT_74345, BDZ90DRAFT_281923, BDZ90DRAFT_233671, BDZ90DRAFT_211085, BDZ90DRAFT_222080, BDZ90DRAFT_280956, BDZ90DRAFT_206122, BDZ90DRAFT_232165, BDZ90DRAFT_261011, BDZ90DRAFT_231972, BDZ90DRAFT_231541, BDZ90DRAFT_230834, BDZ90DRAFT_259139, BDZ90DRAFT_230876, BDZ90DRAFT_277614, BDZ90DRAFT_278343, BDZ90DRAFT_258519, BDZ90DRAFT_230586, BDZ90DRAFT_225033
